Organism: Nitrosospira multiformis ATCC 25196. Proteins placed by automatic annotation (unreviewed entries).

Sub-pathway: L-cysteine from L-serine
Step 2 of 2: cysteine synthase (EC 2.5.1.47). Genes: Nmul_A2221 (Q2Y6V8), Nmul_A2072 (Q2Y7A5)
  O-acetyl-L-serine + hydrogen sulfide = L-cysteine + acetate [RHEA:14829]

Pathway: L-cysteine biosynthesis (amino-acid biosynthesis) in Nitrosospira multiformis ATCC 25196.
